# RNA processing > organelle machinery > pre-mRNA splicing > mitochondrial RNA splicing > splicing factor (SLO3)

Organism: Phyllostachys edulis
Source: MapMan bin assignment (PLAZA 5.0)

Genes assigned to this bin (1):
- PH02Gene05423

Identifier: 16.11.4.2.6
Parent bin: RNA processing > organelle machinery > pre-mRNA splicing > mitochondrial RNA splicing
